# Protein modification > phosphorylation > protein aspartate phosphatase superfamily > FCP phosphatase families > subcluster H/CPL1-2 phosphatase

Organism: Hordeum vulgare
Source: MapMan bin assignment (PLAZA 5.0)

Genes assigned to this bin (3):
- Horvu_MOREX_2H01G554800
- Horvu_MOREX_3H01G520200
- Horvu_MOREX_6H01G356400

Identifier: 18.4.26.1.5
Parent bin: Protein modification > phosphorylation > protein aspartate phosphatase superfamily > FCP phosphatase families
